7,8-dihydroneopterin triphosphate biosynthesis in Segatella copri

Class: Cofactor biosynthesis. Proteins placed by automatic annotation (unreviewed entries).

Sub-pathway: 7,8-dihydroneopterin triphosphate from GTP
Step 1 of 1: GTP cyclohydrolase I (EC 3.5.4.16). Genes: folE (F7D20_05245, A0A6A7WAD1)
  GTP + H2O = 7,8-dihydroneopterin 3'-triphosphate + formate + H(+) [RHEA:17473]
